Organism: Sphaceloma murrayae. Proteins placed by automatic annotation (unreviewed entries).

Sub-pathway: (R)-lactate from methylglyoxal
Step 1 of 2: lactoylglutathione lyase (EC 4.4.1.5). Genes: CAC42_471 (A0A2K1R3W0)
  (R)-S-lactoylglutathione = methylglyoxal + glutathione [RHEA:19069]
Step 2 of 2: hydroxyacylglutathione hydrolase (EC 3.1.2.6). Genes: CAC42_2993 (A0A2K1QR85)
  an S-(2-hydroxyacyl)glutathione + H2O = a 2-hydroxy carboxylate + glutathione + H(+) [RHEA:21864]

Pathway: methylglyoxal degradation (secondary metabolite metabolism) in Sphaceloma murrayae.
